1-deoxy-D-xylulose 5-phosphate biosynthesis in Mycolicibacterium mucogenicum DSM 44124

Class: Metabolic intermediate biosynthesis. Proteins placed by automatic annotation (unreviewed entries).

Sub-pathway: 1-deoxy-D-xylulose 5-phosphate from D-glyceraldehyde 3-phosphate and pyruvate
Step 1 of 1: 1-deoxy-D-xylulose-5-phosphate synthase (EC 2.2.1.7). Genes: dxs (C1S78_012285, A0A8E4RCK6)
  D-glyceraldehyde 3-phosphate + pyruvate + H(+) = 1-deoxy-D-xylulose 5-phosphate + CO2 [RHEA:12605]
